AMP biosynthesis via de novo pathway in Choanephora cucurbitarum

Class: Purine metabolism. Proteins placed by automatic annotation (unreviewed entries).

Sub-pathway: AMP from IMP
Step 1 of 2: adenylosuccinate synthase (EC 6.3.4.4). Genes: ade2 (A0J61_02196, A0A1C7NKW2)
  IMP + L-aspartate + GTP = N(6)-(1,2-dicarboxyethyl)-AMP + GDP + phosphate + 2 H(+) [RHEA:15753]
